# Chromatin organisation > nucleosome remodeling > SWI/SNF chromatin remodeling complexes > BAF-type modules > component AN3/GIF

Organism: Manihot esculenta
Source: MapMan bin assignment (MapMan store resource 540)

Genes assigned to this bin (2):
- LOC110620226 (GRF1-interacting factor 1)
- manes.09g150200

Identifier: 12.4.1.2.1
Parent bin: Chromatin organisation > nucleosome remodeling > SWI/SNF chromatin remodeling complexes > BAF-type modules
